Organism: Oropetium thomaeum
Source: MapMan bin assignment (PLAZA 5.0)

Genes assigned to this bin (1):
- Ot_Chr5_gn35975

MapMan bin: Enzyme classification > EC_6 ligases > EC_6.1 ligase forming carbon-oxygen bond
Identifier: 50.6.1
Parent bin: Enzyme classification > EC_6 ligases
